Phototransduction - fly - Agrilus planipennis (emerald ash borer)
KEGG pathway apln04745
Organism: Agrilus planipennis (emerald ash borer) (Eukaryotes > Animals > Insects > Coleoptera)
The steps and any description are KEGG's general ones. This genome's genes are matched to them by orthology.
Class: Organismal Systems > Sensory system

[Interactions and regulation (reference wiring, genes placed by orthology)]
* 108735750 [CALM] group (108735750 [CALM], 108736539 [CALM], 108736667 [CALM], 108737636 [CALM], 108742894 [CALM], 108742895 [CALM], 108732454 [CALM]) binds ninaC.
* ninaC binds 108735253 [ACTB_G1]/108745166 [ACTB_G1]/108744249 [ACTB_G1].
* 112904971 [ARR2]/108743601 [ARR2] binds ninaC.
* Gbeta76C group (Gbeta76C, Ggamma30A, 108739022 [GNAQ], 108739025 [GNAQ]) activates Plc21C/norpA/112903968 [PLCB].
* Plc21C/norpA/112903968 [PLCB] activates Diacylglycerol and D-myo-Inositol 1,4,5-trisphosphate.
* Diacylglycerol activates Pkc53E.
* Pkc53E activates Trpgamma/108738494 [TRPC4] by phosphorylation.
* D-myo-Inositol 1,4,5-trisphosphate activates Itpr.
* 108735342 [CAMK2] inhibits 112904971 [ARR2]/108743601 [ARR2] by phosphorylation.
* Arachidonate activates Trpgamma/108738494 [TRPC4].
* Calcium cation activates Pkc53E.
* Calcium cation binds 108735750 [CALM] group.
* 112904971 [ARR2]/108743601 [ARR2] changes state to 112904971 [ARR2]/108743601 [ARR2].
* Calcium cation acts indirectly on Trpgamma/108738494 [TRPC4].

[Genes]
* 108739022: guanine nucleotide-binding protein G(q) subunit alpha isoform X1 [K04634]
* 108739025: G protein alpha q subunit isoform X1 [K04634]
* Gbeta76C (108742213): guanine nucleotide-binding protein subunit beta-2 [K07972]
* Ggamma30A (108740987): guanine nucleotide-binding protein subunit gamma-e [K04547]
* Plc21C (108738486): 1-phosphatidylinositol 4,5-bisphosphate phosphodiesterase classes I and II [K05858; EC 3.1.4.11]
* 112903968: 1-phosphatidylinositol 4,5-bisphosphate phosphodiesterase classes I and II-like [K05858; EC 3.1.4.11]
* norpA (108741333): 1-phosphatidylinositol 4,5-bisphosphate phosphodiesterase isoform X1 [K05858; EC 3.1.4.11]
* Trpgamma (108736661): transient receptor potential-gamma protein [K04967]
* 108738494: transient receptor potential protein [K04967]
* Pkc53E (108734078): protein kinase C, brain isozyme isoform X1 [K02677; EC 2.7.11.13]
* 108735750: calmodulin-like [K02183]
* 108736539: calmodulin-like [K02183]
* 108736667: calmodulin-like [K02183]
* 108737636: calmodulin [K02183]
* 108742894: calmodulin-alpha-like [K02183]
* 108742895: calmodulin-like [K02183]
* 108732454: calmodulin-like [K02183]
* ninaC (108739215): neither inactivation nor afterpotential protein C isoform X1 [K08834; EC 2.7.11.1]
* 108735253: actin-5C [K05692]
* 108745166: actin, muscle [K05692]
* 108744249: actin, muscle [K05692]
* 112904971: arrestin homolog [K13805]
* 108743601: arrestin homolog [K13805]
* Itpr (108733799): inositol 1,4,5-trisphosphate receptor isoform X1 [K04958]
* Gprk1 (108732559): G protein-coupled receptor kinase 1 [K00910; EC 2.7.11.15]
* 108735342: calcium/calmodulin-dependent protein kinase type II alpha chain [K04515; EC 2.7.11.17]
* 108732671: sn1-specific diacylglycerol lipase beta [K13806; EC 3.1.1.116]
* inaE (108741621): sn1-specific diacylglycerol lipase alpha isoform X1 [K13806; EC 3.1.1.116]
* rdgC (108733380): serine/threonine-protein phosphatase rdgC [K13807; EC 3.1.3.16]
